L-phenylalanine biosynthesis in Pseudomonas chlororaphis

Class: Amino-acid biosynthesis. Proteins placed by automatic annotation (unreviewed entries).

Sub-pathway: phenylpyruvate from prephenate
Step 1 of 1: prephenate dehydratase (EC 4.2.1.51); chorismate mutase (EC 5.4.99.5). Genes: VM99_16300 (A0A0G3GE81)
  prephenate + H(+) = 3-phenylpyruvate + CO2 + H2O [RHEA:21648]
  chorismate = prephenate [RHEA:13897]
